Reactions with no subsystem in Lysinimicrobium pelophilum NBRC 109393
Subsystem of EMBL GEMs Lysinimicrobium pelophilum NBRC 109393, a genome-scale metabolic model of Lysinimicrobium pelophilum NBRC 109393. It holds 13 reactions and 6 genes.

- Oxidized glutathione + 2 H2O ⇌ 2 Reduced glutathione + Hydrogen peroxide in the extracellular space. Glutathione peroxidase, encoded by WP_062377846.1.
- (S)-2-Acetolactate + H+ + Nicotinamide adenine dinucleotide phosphate - reduced → (R)-2,3-Dihydroxy-3-methylbutanoate + Nicotinamide adenine dinucleotide phosphate in the cytosol. Acetohydroxy acid isomeroreductase (EC 1.1.1.86), encoded by WP_062378891.1.
- 3-Oxohexanoyl-CoA + Coenzyme A → Acetyl-CoA + Butanoyl-CoA in the cytosol. 3-ketoacyl-CoA thiolase (EC 2.3.1.9), encoded by WP_062377842.1.
- 3-Oxooctanoyl-CoA + Coenzyme A → Acetyl-CoA + Hexanoyl-CoA (n-C6:0CoA) in the cytosol. 3-ketoacyl-CoA thiolase (EC 2.3.1.9), encoded by WP_062377842.1.
- 3-Oxodecanoyl-CoA + Coenzyme A → Acetyl-CoA + Octanoyl-CoA (n-C8:0CoA) in the cytosol. 3-ketoacyl-CoA thiolase (EC 2.3.1.9), encoded by WP_062377842.1.
- 3-Oxododecanoyl-CoA + Coenzyme A → Acetyl-CoA + Decanoyl-CoA (n-C10:0CoA) in the cytosol. 3-ketoacyl-CoA thiolase (EC 2.3.1.9), encoded by WP_062377842.1.
- 3-Oxotetradecanoyl-CoA + Coenzyme A → Acetyl-CoA + Dodecanoyl-CoA (n-C12:0CoA) in the cytosol. 3-ketoacyl-CoA thiolase (EC 2.3.1.9), encoded by WP_062377842.1.
- 3-Oxohexadecanoyl-CoA + Coenzyme A → Acetyl-CoA + Tetradecanoyl-CoA (n-C14:0CoA) in the cytosol. 3-ketoacyl-CoA thiolase (EC 2.3.1.9), encoded by WP_062377842.1.
- 3-Phospho-D-glycerate ⇌ D-Glycerate 2-phosphate in the cytosol. Phosphoglycerate mutase (EC 5.4.2.12), encoded by WP_062378106.1.
- D-Glucose 6-phosphate + H2O → D-Glucose + Phosphate in the cytosol. PPGKr (EC 3.1.3.9), encoded by WP_062378393.1.
- 2 Reduced glutathione + S-Sulfo-L-cysteine ⇌ L-Cysteine + Oxidized glutathione + H+ + Sulfite in the cytosol. SCYSSL, no gene assigned.
- 0.000215957 10-Formyltetrahydrofolate + 0.497466 L-Alanine + 0.000215957 S-Adenosyl-L-methionine + 0.286451 L-Arginine + 0.233442 L-Asparagine + 0.233442 L-Aspartate + 52.4155 ATP + 0.00504062 Calcium + 0.00504062 Chloride + 0.000557809 Coenzyme A + 9.68419e-05 Co2+ + 0.129292 CTP + 0.000686609 Cu2+ + 0.0886878 L-Cysteine + 0.0253397 DATP + 0.0261638 DCTP + 0.0261638 DGTP + 0.0253397 DTTP + 0.000215957 Flavin adenine dinucleotide oxidized + 0.00650293 Fe2+ + 0.00756142 Fe3+ + 0.254849 L-Glutamine + 0.254849 L-Glutamate + 0.59329 Glycine + 0.208303 GTP + 47.0666 H2O + 0.0917461 L-Histidine + 0.281354 L-Isoleucine + 0.189029 Potassium + 0.436303 L-Leucine + 0.332324 L-Lysine + 0.148832 L-Methionine + 0.00840103 Magnesium + 0.000215957 5,10-Methylenetetrahydrofolate + 0.000669178 Mn2+ + 9.68419e-05 Menaquinol 8 + 0.00177318 Nicotinamide adenine dinucleotide + 0.000432883 Nicotinamide adenine dinucleotide phosphate + 0.179414 L-Phenylalanine + 0.214074 L-Proline + 0.000215957 Pyridoxal 5'-phosphate + 0.000215957 Riboflavin + 0.208977 L-Serine + 0.004201 Sulfate + 0.000215957 5,6,7,8-Tetrahydrofolate + 0.000215957 Thiamine diphosphate + 0.245675 L-Threonine + 0.0550478 L-Tryptophan + 0.133541 L-Tyrosine + 0.0968419 Undecaprenyl-diphospho-N-acetylmuramoyl-(N-acetylglucosamine)-L-ala-D-glu-meso-2,6-diaminopimeloyl-D-ala-D-ala + 0.139553 UTP + 0.409798 L-Valine + 0.000330231 Zinc → 52.2462 ADP + 52.2462 H+ + 52.242 Phosphate + 0.749462 Diphosphate in the cytosol. Biomass reaction, no gene assigned.
- D-Fructose → D-Glucose in the cytosol. Xylose isomerase (EC 5.3.1.5), encoded by WP_062378932.1.